Organism: Corchorus capsularis
Source: CcapsularisCyc enzyme list, placed on PMN pathways by enzyme name (computationally predicted pathway/genome database)

Reaction steps:
1. glycerone phosphate + NAD(P)H + H+ => sn-glycerol 3-phosphate + NAD(P)+ (EC 1.1.1.94)
   no enzyme is linked to this step in the database
2. an acyl-CoA + sn-glycerol 3-phosphate => a 2-lysophosphatidate + coenzyme A (EC 2.3.1.15)
   enzyme: acyl-CoA:sn-glycerol-3-phosphate 1-O-acyltransferase, encoded by CCACVL1_01659, CCACVL1_09684, CCACVL1_30865, CCACVL1_00206, CCACVL1_13906, CCACVL1_14942, CCACVL1_27547, CCACVL1_25133, CCACVL1_25134, CCACVL1_10019, CCACVL1_07417, CCACVL1_10404, CCACVL1_15035
3. an acyl-CoA + a 2-lysophosphatidate => a phosphatidate + coenzyme A (EC 2.3.1.51)
   enzyme: acyl-CoA:1-acyl-sn-glycerol-3-phosphate 2-O-acyltransferase, encoded by CCACVL1_02423, CCACVL1_09012, CCACVL1_08862, CCACVL1_08604, CCACVL1_22472, CCACVL1_12316, CCACVL1_23294, CCACVL1_17140, CCACVL1_03192
4. CTP + a phosphatidate + H+ => a CDP-diacylglycerol + diphosphate (EC 2.7.7.41)
   enzyme: CTP:phosphatidate cytidyltransferase, encoded by CCACVL1_23539, CCACVL1_15311, CCACVL1_11330, CCACVL1_14322
5. a CDP-diacylglycerol + sn-glycerol 3-phosphate => CMP + a phosphatidylglycerophosphate + H+ (EC 2.7.8.5)
   enzyme: phosphatidylglycerophosphate synthase, encoded by CCACVL1_19495
6. a phosphatidylglycerophosphate + H2O => a phosphatidylglycerol + phosphate (EC 3.1.3.27)
   enzyme: phosphatidylglycerophosphatase, encoded by CCACVL1_23500
7. an acyl-[acyl-carrier protein] + sn-glycerol 3-phosphate => a 2-lysophosphatidate + a soluble [acyl-carrier protein] (EC 2.3.1.15)
   enzyme: acyl-acp:sn-glycerol-3-phosphate 1-O-acyltransferase, encoded by CCACVL1_01659, CCACVL1_09684, CCACVL1_30865, CCACVL1_00206, CCACVL1_13906, CCACVL1_14942, CCACVL1_27547, CCACVL1_25133, CCACVL1_25134, CCACVL1_10019, CCACVL1_07417, CCACVL1_10404, CCACVL1_15035
   follows step 1
8. a 2-lysophosphatidate + an acyl-[acyl-carrier protein] => a phosphatidate + a soluble [acyl-carrier protein] (EC 2.3.1.51)
   no enzyme is linked to this step in the database
9. H+ + L-serine => ethanolamine + CO2 (EC 4.1.1)
   no enzyme is linked to this step in the database
10. ethanolamine + ATP => H+ + O-phosphoethanolamine + ADP (EC 2.7.1.82)
   enzyme: ethanolamine kinase, encoded by CCACVL1_23532, CCACVL1_29674, CCACVL1_14757, CCACVL1_23710
11. H+ + O-phosphoethanolamine + CTP => CDP-ethanolamine + diphosphate (EC 2.7.7.14)
   enzyme: ethanolamine-phosphate cytidylyltransferase, encoded by CCACVL1_19898, CCACVL1_15224
12. a 1,2-diacyl-sn-glycerol + CDP-ethanolamine => a phosphatidylethanolamine + CMP + H+ (EC 2.7.8.1)
   enzyme: 1,2-diacyl-sn-glycerol ethanolaminephosphotransferase, encoded by CCACVL1_16163
13. a CDP-diacylglycerol + L-serine => CMP + a phosphatidylserine + H+ (EC 2.7.8.8)
   enzyme: phosphatidylserine synthase, encoded by CCACVL1_20976
14. a phosphatidylserine + H+ => a phosphatidylethanolamine + CO2 (EC 4.1.1.65)
   enzyme: phosphatidylserine decarboxylase, encoded by CCACVL1_01705
15. choline + ATP => H+ + phosphocholine + ADP (EC 2.7.1.32)
   enzyme: choline kinase, encoded by CCACVL1_23710
16. H+ + phosphocholine + CTP => CDP-choline + diphosphate (EC 2.7.7.15)
   enzyme: CTP:phosphocholine cytidylyltransferase, encoded by CCACVL1_21347
17. a 1,2-diacyl-sn-glycerol + CDP-choline => a phosphatidylcholine + CMP + H+ (EC 2.7.8.2)
   enzyme: diacylglycerol cholinephosphotransferase, encoded by CCACVL1_27866, CCACVL1_16163
18. S-adenosyl-L-methionine + O-phosphoethanolamine => H+ + S-adenosyl-L-homocysteine + N-methylethanolamine phosphate (EC 2.1.1.103)
   enzyme: phosphoethanolamine N-methyltransferase, encoded by CCACVL1_25096, CCACVL1_18196, CCACVL1_19696, CCACVL1_29901
19. S-adenosyl-L-methionine + N-methylethanolamine phosphate => H+ + N-dimethylethanolamine phosphate + S-adenosyl-L-homocysteine (EC 2.1.1.103)
   no enzyme is linked to this step in the database
20. S-adenosyl-L-methionine + N-dimethylethanolamine phosphate => H+ + phosphocholine + S-adenosyl-L-homocysteine (EC 2.1.1.103)
   no enzyme is linked to this step in the database
21. H+ + N-methylethanolamine phosphate + CTP => CDP-N-methylethanolamine + diphosphate (EC 2.7.7.57)
   no enzyme is linked to this step in the database
   follows step 18
22. CDP-N-methylethanolamine + a 1,2-diacyl-sn-glycerol => a phosphatidyl-N-methylethanolamine + CMP + H+ (EC 2.7.8)
   no enzyme is linked to this step in the database
23. S-adenosyl-L-methionine + a phosphatidyl-N-methylethanolamine => a phosphatidyl-N-dimethylethanolamine + H+ + S-adenosyl-L-homocysteine (EC 2.1.1.71)
   no enzyme is linked to this step in the database
24. S-adenosyl-L-methionine + a phosphatidyl-N-dimethylethanolamine => a phosphatidylcholine + S-adenosyl-L-homocysteine + H+ (EC 2.1.1.71)
   no enzyme is linked to this step in the database
25. H+ + N-dimethylethanolamine phosphate + CTP => CDP-N-dimethylethanolamine + diphosphate (EC 2.7.7)
   no enzyme is linked to this step in the database
   follows step 19
26. CDP-N-dimethylethanolamine + a 1,2-diacyl-sn-glycerol => a phosphatidyl-N-dimethylethanolamine + CMP + H+ (EC 2.7.8)
   no enzyme is linked to this step in the database
27. a phosphatidylethanolamine + L-serine <=> a phosphatidylserine + ethanolamine (EC 2.7.8.29)
   no enzyme is linked to this step in the database
28. a CDP-diacylglycerol + myo-inositol => a 1-phosphatidyl-1D-myo-inositol + CMP + H+ (EC 2.7.8.11)
   enzyme: phosphatidylinositol synthase, encoded by CCACVL1_16646

Genes (44): CCACVL1_01659, CCACVL1_09684, CCACVL1_30865, CCACVL1_00206, CCACVL1_13906, CCACVL1_14942, CCACVL1_27547, CCACVL1_25133, CCACVL1_25134, CCACVL1_10019, CCACVL1_07417, CCACVL1_10404, CCACVL1_15035, CCACVL1_02423, CCACVL1_09012, CCACVL1_08862, CCACVL1_08604, CCACVL1_22472, CCACVL1_12316, CCACVL1_23294, CCACVL1_17140, CCACVL1_03192, CCACVL1_23539, CCACVL1_15311, CCACVL1_11330, CCACVL1_14322, CCACVL1_19495, CCACVL1_23500, CCACVL1_23532, CCACVL1_29674, CCACVL1_14757, CCACVL1_23710, CCACVL1_19898, CCACVL1_15224, CCACVL1_16163, CCACVL1_20976, PSD2, CCACVL1_21347, CCACVL1_27866, CCACVL1_25096, CCACVL1_18196, CCACVL1_19696, CCACVL1_29901, CCACVL1_16646

The pathway described above is: superpathway of phospholipid biosynthesis II (plants)

Identifier: PHOSLIPSYN2-PWY
Synonyms: phosphoglyceride biosynthesis
Pathway class: Phospholipid Biosynthesis
Evidence in the reference record: author statement

Summary (from the reference record of this pathway):
Phospholipids are the major structural components of biological membranes. Some phospholipids (i.e. phosphatidylinositol) also serve as important lipid-signaling molecules. In plants, phospholipids predominate extra-chloroplast membranes including the plasma membrane, mitochondria membrane, endoplasmic reticulum, and microsomal membrane, with phosphatidylcholine and phosphatidylethanolamine being the major constituents. On the other hand, glycolipids predominate chloroplast envolope and thylakoid membranes. Phosphatidylglycerol is the only phospholipid found in chloroplast thylakoids, and is critical for the structural and functional integrity of the thylakoid membranes. Phospholipids are mostly synthesized in the endoplasmic reticulum membrane. Once synthesized, they are transported to other phospholipid containing membranes. However, genetic and biochemical evidence has demonstrated that phosphatidylglycerol can be synthesized in the plastids[PMID 16774646]. In addition, mitochondria also contain enzymes for phospholipid synthesis, thus we cannot rule out the possibility that phospholipids can be synthesized there.
